One subsystem of EMBL GEMs Frateuria terrea CGMCC 1 7053, a genome-scale metabolic model of Frateuria terrea CGMCC 1 7053: 12 reactions and 15 genes.
The model file names no subsystems; reactions are grouped by the subsystem or pathway that their identifiers have in BiGG, VMH, KEGG or MetaCyc, so a group may be only a fragment of its pathway.

1. Aspartate kinase, EC 2.7.2.4
   L-Aspartate + ATP <-> 4-Phospho-L-aspartate + ADP  (cytosol)
   Genes: WP_091338247.1 or WP_091339364.1 or WP_091339916.1

2. Aspartate-semialdehyde dehydrogenase, EC 1.2.1.11
   L-Aspartate 4-semialdehyde + NADP+ + Phosphate <-> 4-Phospho-L-aspartate + H+ + NADPH  (cytosol)
   Genes: WP_091332882.1

3. L-allo-threonine dehydrogenase, EC 1.1.1.381
   L-Allo-threonine + NADP+ <-> L-2-Amino-3-oxobutanoate + H+ + NADPH  (cytosol)
   Genes: WP_091335559.1

4. Homoserine dehydrogenase (NADPH), EC 1.1.1.3
   L-Homoserine + NADP+ <-> L-Aspartate 4-semialdehyde + H+ + NADPH  (cytosol)
   Genes: WP_091338247.1 or WP_091339364.1

5. Dihydrodipicolinate synthase
   L-Aspartate 4-semialdehyde + Pyruvate -> 2,3-Dihydrodipicolinate + H+ + 2 H2O  (cytosol)
   Genes: WP_091332937.1

6. Dihydrodipicolinate reductase (NADPH), EC 1.3.1.26
   2,3-Dihydrodipicolinate + H+ + NADPH -> NADP+ + 2,3,4,5-Tetrahydrodipicolinate  (cytosol)
   Genes: WP_091334707.1 or WP_091336432.1

7. Tetrahydrodipicolinate succinylase, EC 2.3.1.117
   H2O + Succinyl-CoA + 2,3,4,5-Tetrahydrodipicolinate -> CoA + N-Succinyl-2-L-amino-6-oxoheptanedioate  (cytosol)
   Genes: WP_091333971.1 or WP_091337661.1

8. Succinyldiaminopimelate transaminase, EC 2.6.1.17
   2-Oxoglutarate + N-Succinyl-LL-2,6-diaminoheptanedioate <-> L-Glutamate + N-Succinyl-2-L-amino-6-oxoheptanedioate  (cytosol)
   Genes: WP_091337526.1

9. Succinyl-diaminopimelate desuccinylase, EC 3.5.1.18
   H2O + N-Succinyl-LL-2,6-diaminoheptanedioate -> LL-2,6-Diaminoheptanedioate + Succinate  (cytosol)
   Genes: WP_091333966.1

10. Diaminopimelate epimerase, EC 5.1.1.7
   LL-2,6-Diaminoheptanedioate <-> Meso-2,6-Diaminoheptanedioate  (cytosol)
   Genes: WP_091335352.1

11. Diaminopimelate decarboxylase, EC 4.1.1.20
   Meso-2,6-Diaminoheptanedioate + H+ -> CO2 + L-Lysine  (cytosol)
   Genes: WP_091334622.1 or WP_091339916.1

12. Threonine synthase, EC 4.2.3.1
   H2O + O-Phospho-L-homoserine -> Phosphate + L-Threonine  (cytosol)
   Genes: WP_091338412.1

Genes: WP_091332882.1, WP_091338247.1, WP_091339364.1, WP_091339916.1, WP_091335559.1, WP_091334622.1, WP_091335352.1, WP_091334707.1, WP_091336432.1, WP_091332937.1, WP_091333966.1, WP_091337526.1, WP_091333971.1, WP_091337661.1, WP_091338412.1

Subsystem: Threonine and Lysine Metabolism